Glycolysis in Bartonella rochalimae ATCC BAA-1498

Class: Carbohydrate degradation. Proteins placed by automatic annotation (unreviewed entries).

Sub-pathway: D-glyceraldehyde 3-phosphate and glycerone phosphate from D-glucose
Step 2 of 4: glucose-6-phosphate isomerase (EC 5.3.1.9). Genes: pgi (O99_00661, E6YKC2)
  alpha-D-glucose 6-phosphate = beta-D-fructose 6-phosphate [RHEA:11816]
Step 4 of 4: fructose-bisphosphate aldolase (EC 4.1.2.13). Genes: O99_00869 (E6YND9)
  beta-D-fructose 1,6-bisphosphate = D-glyceraldehyde 3-phosphate + dihydroxyacetone phosphate [RHEA:14729]

Sub-pathway: D-glyceraldehyde 3-phosphate from glycerone phosphate
Step 1 of 1: triose-phosphate isomerase (EC 5.3.1.1). Genes: tpiA (O99_01241, E6YLB6)
  D-glyceraldehyde 3-phosphate = dihydroxyacetone phosphate [RHEA:18585]

Sub-pathway: pyruvate from D-glyceraldehyde 3-phosphate
Step 2 of 5: phosphoglycerate kinase (EC 2.7.2.3). Genes: pgk (O99_00868, E6YNE0)
  (2R)-3-phosphoglycerate + ATP = (2R)-3-phospho-glyceroyl phosphate + ADP [RHEA:14801]
Step 3 of 5: phosphoglycerate mutase (2,3-diphosphoglycerate-dependent) (EC 5.4.2.11); phosphoglycerate mutase (2,3-diphosphoglycerate-independent) (EC 5.4.2.12). Genes: gpmA (O99_00954, E6YKF9)
  (2R)-2-phosphoglycerate = (2R)-3-phosphoglycerate [RHEA:15901]
Step 4 of 5: phosphopyruvate hydratase (EC 4.2.1.11). Genes: eno (O99_01245, E6YLC0)
  (2R)-2-phosphoglycerate = phosphoenolpyruvate + H2O [RHEA:10164]
